Glycerol degradation via glycerol kinase pathway in Thioalkalivibrio halophilus

Class: Polyol metabolism. Proteins placed by automatic annotation (unreviewed entries).

Sub-pathway: sn-glycerol 3-phosphate from glycerol
Step 1 of 1: glycerol kinase (EC 2.7.1.30). Genes: glpK (B1A74_12795, A0A1V2ZVL5)
  glycerol + ATP = sn-glycerol 3-phosphate + ADP + H(+) [RHEA:21644]
